Pathway: Alanine, aspartate and glutamate metabolism - Picrophilus oshimae
KEGG pathway pto00250
Organism: Picrophilus oshimae (Prokaryotes > Archaea > Thermoplasmatota > Picrophilus)
Derived from the reference map by orthology, which does not show that the pathway is active here.
Class: Metabolism > Amino acid metabolism

[Reactions]
* 4-Aminobutanoate <=> Succinate semialdehyde. 4-Aminobutanoate + 2-Oxoglutarate <=> Succinate semialdehyde + L-Glutamate (R01648, EC 2.6.1.19). Catalysed by 4-aminobutyrate aminotransferase: PTO0791.
* L-Glutamate <=> Ammonia + 2-Oxoglutarate. L-Glutamate + NAD+ + H2O <=> 2-Oxoglutarate + Ammonia + NADH + H+ (R00243, EC 1.4.1.3). Catalysed by glutamate dehydrogenase (NAD(P)+): PTO1315.
* L-Glutamate <=> Ammonia + 2-Oxoglutarate. L-Glutamate + NADP+ + H2O <=> 2-Oxoglutarate + Ammonia + NADPH + H+ (R00248, EC 1.4.1.3). Catalysed by glutamate dehydrogenase (NAD(P)+): PTO1315.
* L-Glutamate => L-Glutamine. ATP + L-Glutamate + Ammonia <=> ADP + Orthophosphate + L-Glutamine (R00253, EC 6.3.1.2). Catalysed by glutamine synthetase: PTO0533.
* L-Glutamine => Ammonia + L-Glutamate. L-Glutamine + H2O <=> L-Glutamate + Ammonia (R00256, EC 3.5.1.2, 6.3.5.5). Catalysed by carbamoyl-phosphate synthase large subunit: PTO0899; carbamoyl-phosphate synthase small subunit: PTO0900; phosphoribosylformylglycinamidine synthase subunit PurQ / glutaminase: PTO0808.
* L-Glutamine => Carbamoyl phosphate. 2 ATP + L-Glutamine + HCO3- + H2O <=> 2 ADP + Orthophosphate + L-Glutamate + Carbamoyl phosphate (R00575, EC 6.3.5.5). Catalysed by carbamoyl-phosphate synthase large subunit: PTO0899; carbamoyl-phosphate synthase small subunit: PTO0900.
* L-Glutamine => D-Glucosamine 6-phosphate. L-Glutamine + D-Fructose 6-phosphate <=> L-Glutamate + D-Glucosamine 6-phosphate (R00768, EC 2.6.1.16). Catalysed by glutamine---fructose-6-phosphate transaminase (isomerizing): PTO0012, PTO1138.
* L-Glutamine => 5-Phosphoribosylamine. 5-Phosphoribosylamine + Diphosphate + L-Glutamate <=> L-Glutamine + 5-Phospho-alpha-D-ribose 1-diphosphate + H2O (R01072, EC 2.4.2.14). Catalysed by amidophosphoribosyltransferase: PTO0669.
* (S)-1-Pyrroline-5-carboxylate <=> L-Glutamate. (S)-1-Pyrroline-5-carboxylate + NAD+ + 2 H2O <=> L-Glutamate + NADH + H+ (R00707, EC 1.2.1.88). Catalysed by 1-pyrroline-5-carboxylate dehydrogenase: PTO1261.
* (S)-1-Pyrroline-5-carboxylate <=> L-Glutamate. (S)-1-Pyrroline-5-carboxylate + NADP+ + 2 H2O <=> L-Glutamate + NADPH + H+ (R00708, EC 1.2.1.88). Catalysed by 1-pyrroline-5-carboxylate dehydrogenase: PTO1261.
* Pyruvate => L-Alanine. L-Alanine + NAD+ + H2O <=> Pyruvate + Ammonia + NADH + H+ (R00396, EC 1.4.1.1). Catalysed by alanine dehydrogenase: PTO0381.
* L-Aspartate <=> Oxaloacetate. L-Aspartate + 2-Oxoglutarate <=> Oxaloacetate + L-Glutamate (R00355, EC 2.6.1.1). Catalysed by aspartate aminotransferase: PTO1109.
* L-Asparagine => L-Aspartate. L-Asparagine + H2O <=> L-Aspartate + Ammonia (R00485, EC 3.5.1.1). Catalysed by L-asparaginase / beta-aspartyl-peptidase: PTO0425.
* L-Aspartate <=> D-Aspartate (R00491, EC 5.1.1.13). Catalysed by aspartate racemase: PTO0149.
* L-Aspartate <=> L-Asparagine. ATP + L-Aspartate + L-Glutamine + H2O <=> AMP + Diphosphate + L-Asparagine + L-Glutamate (R00578, EC 6.3.5.4). Catalysed by asparagine synthase (glutamine-hydrolysing): PTO1047.
* L-Aspartate => N6-(1,2-Dicarboxyethyl)-AMP. GTP + IMP + L-Aspartate <=> GDP + Orthophosphate + N6-(1,2-Dicarboxyethyl)-AMP (R01135, EC 6.3.4.4). Catalysed by adenylosuccinate synthase: PTO0194.
* N6-(1,2-Dicarboxyethyl)-AMP => Fumarate. N6-(1,2-Dicarboxyethyl)-AMP <=> Fumarate + AMP (R01083, EC 4.3.2.2). Catalysed by adenylosuccinate lyase: PTO0816.
* L-Aspartate => N-Carbamoyl-L-aspartate. Carbamoyl phosphate + L-Aspartate <=> Orthophosphate + N-Carbamoyl-L-aspartate (R01397, EC 2.1.3.2). Catalysed by aspartate carbamoyltransferase catalytic subunit: PTO0965; aspartate carbamoyltransferase regulatory subunit: PTO0966.
* L-Aspartate => N-(L-Arginino)succinate. ATP + L-Citrulline + L-Aspartate <=> AMP + Diphosphate + N-(L-Arginino)succinate (R01954, EC 6.3.4.5). Catalysed by argininosuccinate synthase: PTO0530.
* N-(L-Arginino)succinate => Fumarate. N-(L-Arginino)succinate <=> Fumarate + L-Arginine (R01086, EC 4.3.2.1). Catalysed by argininosuccinate lyase: PTO0531.
